A KEGG organism pathway
Organism: Haloplanus ruber MBLA0145
Genes are placed on KEGG's reference pathway by orthology. The organism may not use every step.
Only part of this genome's gene assignments is listed here.

Reactions:
* Enzyme N6-(dihydrolipoyl)lysine <=> Enzyme N6-(lipoyl)lysine. Enzyme N6-(dihydrolipoyl)lysine + NAD+ <=> Enzyme N6-(lipoyl)lysine + NADH + H+ (R07618, EC 1.8.1.4). Catalysed by dihydrolipoyl dehydrogenase: lpdA (ACOZ4L_08370).
* Dihydrolipoylprotein <=> Lipoylprotein. Dihydrolipoylprotein + NAD+ <=> Lipoylprotein + NADH + H+ (R03815, EC 1.8.1.4). Catalysed by dihydrolipoyl dehydrogenase: lpdA.

The pathway described above: Lipoic acid metabolism - Haloplanus ruber MBLA0145
KEGG pathway hrl00785
Class: Metabolism > Metabolism of cofactors and vitamins
